L-lysine degradation via saccharopine pathway in Roseivirga seohaensis subsp. aquiponti

Class: Amino-acid degradation. Proteins placed by automatic annotation (unreviewed entries).

Sub-pathway: glutaryl-CoA from L-lysine
Step 6 of 6: dihydrolipoyllysine-residue succinyltransferase (EC 2.3.1.61). Genes: OB69_12275 (A0A0L8AJ16)
  N(6)-[(R)-dihydrolipoyl]-L-lysyl-[protein] + succinyl-CoA = N(6)-[(R)-S(8)-succinyldihydrolipoyl]-L-lysyl-[protein] + CoA [RHEA:15213]
